Organism: Hansenula ciferrii. Proteins placed by automatic annotation (unreviewed entries).

Sub-pathway: succinate from succinyl-CoA (ligase route)
Step 1 of 1: succinate--CoA ligase (ADP-forming) (EC 6.2.1.5). Genes: LSC1 (BN7_3383, K0KRD0), LSC2 (BN7_4357, K0KTT9)
  succinate + ATP + CoA = succinyl-CoA + ADP + phosphate [RHEA:17661]

Sub-pathway: fumarate from succinate (eukaryal route)
Step 1 of 1: succinate dehydrogenase (EC 1.3.5.1). Genes: SDH1 (BN7_383, K0KHK9), SDH2 (BN7_4395, K0KPE5)
  a quinone + succinate = fumarate + a quinol [RHEA:40523]

Pathway: tricarboxylic acid cycle (carbohydrate metabolism) in Hansenula ciferrii.
